Pathway: O-Antigen nucleotide sugar biosynthesis - Ptychodera flava
KEGG pathway pfll00541
Organism: Ptychodera flava (Eukaryotes > Animals > other Deuterostomes > Hemichordates)
Derived from the reference map by orthology, which does not show that the pathway is active here.
Class: Metabolism > Glycan biosynthesis and metabolism

CMP-Neu5Ac/Neu5Gc biosynthesis, animals, UDP-GlcNAc => CMP-Neu5Ac => CMP-Neu5Gc (module M00955, complete in this genome)
Step 1: UDP-N-acetyl-alpha-D-glucosamine => N-Acetyl-D-mannosamine. UDP-N-acetyl-alpha-D-glucosamine + H2O <=> N-Acetyl-D-mannosamine + UDP (R00414, EC 3.2.1.183). Catalysed by bifunctional UDP-N-acetylglucosamine 2-epimerase / N-acetylmannosamine kinase: 139119944.
Step 2: N-Acetyl-D-mannosamine => N-Acetyl-D-mannosamine 6-phosphate. ATP + N-Acetyl-D-mannosamine <=> ADP + N-Acetyl-D-mannosamine 6-phosphate (R02705, EC 2.7.1.60). Catalysed by bifunctional UDP-N-acetylglucosamine 2-epimerase / N-acetylmannosamine kinase: 139119944.
Step 3: N-Acetyl-D-mannosamine 6-phosphate <=> N-Acetylneuraminate 9-phosphate. N-Acetylneuraminate 9-phosphate + Orthophosphate <=> N-Acetyl-D-mannosamine 6-phosphate + Phosphoenolpyruvate + H2O (R04435, EC 2.5.1.56, 2.5.1.57). Catalysed by sialic acid synthase: 139119946.
Step 4: N-Acetylneuraminate 9-phosphate => N-Acetylneuraminate. N-Acetylneuraminate 9-phosphate + H2O <=> N-Acetylneuraminate + Orthophosphate (R01805, EC 3.1.3.29). Catalysed by N-acylneuraminate-9-phosphatase: 139150466.
Step 5: N-Acetylneuraminate <=> CMP-N-acetylneuraminate. CTP + N-Acetylneuraminate <=> Diphosphate + CMP-N-acetylneuraminate (R01117, EC 2.7.7.43). Catalysed by N-acylneuraminate/3-deoxy-D-glycero-D-galacto-nononate cytidylyltransferase: 139151869, 139151881.
Step 6: CMP-N-acetylneuraminate => CMP-N-glycoloylneuraminate. CMP-N-acetylneuraminate + 2 Ferrocytochrome b5 + Oxygen + 2 H+ <=> CMP-N-glycoloylneuraminate + 2 Ferricytochrome b5 + H2O (R01115, EC 1.14.18.2). Catalysed by CMP-N-acetylneuraminate monooxygenase: 139115580, 139116902, 139134685, 139134859, 139138234.

GDP-L-Fuc biosynthesis, GDP-Man => GDP-L-Fuc (module M01016, complete in this genome)
Step 1: GDP-mannose => GDP-4-dehydro-6-deoxy-D-mannose. GDP-mannose <=> GDP-4-dehydro-6-deoxy-D-mannose + H2O (R00888, EC 4.2.1.47). Catalysed by GDPmannose 4,6-dehydratase: 139147892.
Step 2: GDP-4-dehydro-6-deoxy-D-mannose => GDP-L-fucose. GDP-L-fucose + NADP+ <=> GDP-4-dehydro-6-deoxy-D-mannose + NADPH + H+ (R05692, EC 1.1.1.271). Catalysed by GDP-L-fucose synthase: 139122063, 139122086, 139122094, 139122108, 139122115, 139122390.

Further reactions
UDP-glucose => UDP-glucuronate. UDP-glucose + H2O + 2 NAD+ <=> UDP-glucuronate + 2 NADH + 2 H+ (R00286, EC 1.1.1.22). Catalysed by UDPglucose 6-dehydrogenase: 139121220, 139121222.
D-Mannose 6-phosphate => 3-Deoxy-D-glycero-D-galacto-non-2-ulopyranosonate 9-phosphate. Phosphoenolpyruvate + D-Mannose 6-phosphate + H2O <=> 3-Deoxy-D-glycero-D-galacto-non-2-ulopyranosonate 9-phosphate + Orthophosphate (R11439, EC 2.5.1.132). Catalysed by sialic acid synthase: 139119946.
3-Deoxy-D-glycero-D-galacto-non-2-ulopyranosonate => CMP-3-deoxy-D-glycero-D-galacto-non-2-ulopyranosonate. CTP + 3-Deoxy-D-glycero-D-galacto-non-2-ulopyranosonate <=> Diphosphate + CMP-3-deoxy-D-glycero-D-galacto-non-2-ulopyranosonate (R11441, EC 2.7.7.92). Catalysed by N-acylneuraminate/3-deoxy-D-glycero-D-galacto-nononate cytidylyltransferase: 139151869, 139151881.
D-Mannose 1-phosphate <=> GDP-mannose. GTP + D-Mannose 1-phosphate <=> Diphosphate + GDP-mannose (R00885, EC 2.7.7.13). Catalysed by mannose-1-phosphate guanylyltransferase: 139134640, 139143708.
Ferrocytochrome b5 + N-Acetylneuraminate => Ferricytochrome b5 + N-Glycoloyl-neuraminate. N-Acetylneuraminate + 2 Ferrocytochrome b5 + Oxygen + 2 H+ <=> N-Glycoloyl-neuraminate + 2 Ferricytochrome b5 + H2O (R01803, EC 1.14.18.2). Catalysed by CMP-N-acetylneuraminate monooxygenase: 139115580, 139116902, 139134685, 139134859, 139138234.
N-Glycoloyl-neuraminate <=> CMP-N-glycoloylneuraminate. CTP + N-Glycoloyl-neuraminate <=> Diphosphate + CMP-N-glycoloylneuraminate (R04215, EC 2.7.7.43). Catalysed by N-acylneuraminate/3-deoxy-D-glycero-D-galacto-nononate cytidylyltransferase: 139151869, 139151881.
Ferricytochrome b5 => Ferrocytochrome b5. NADH + 2 Ferricytochrome b5 <=> NAD+ + 2 Ferrocytochrome b5 + H+ (R00100, EC 1.6.2.2). Catalysed by cytochrome-b5 reductase: 139116973, 139133401, 139139130.
N-Acetylneuraminate => N-Acetyl-D-mannosamine. N-Acetylneuraminate <=> N-Acetyl-D-mannosamine + Pyruvate (R01811, EC 4.1.3.3). Catalysed by N-acetylneuraminate lyase: 139136742, 139137670.
D-Glucose 1-phosphate <=> UDP-glucose. UTP + D-Glucose 1-phosphate <=> Diphosphate + UDP-glucose (R00289, EC 2.7.7.9). Catalysed by UTP--glucose-1-phosphate uridylyltransferase: 139148870, 139148917.
N-Acetyl-alpha-D-glucosamine 1-phosphate => UDP-N-acetyl-alpha-D-glucosamine. UTP + N-Acetyl-alpha-D-glucosamine 1-phosphate <=> Diphosphate + UDP-N-acetyl-alpha-D-glucosamine (R00416, EC 2.7.7.23). Catalysed by UDP-N-acetylglucosamine/UDP-N-acetylgalactosamine diphosphorylase: 139140003, 139140037.

Modules complete in this genome
CMP-Neu5Ac/Neu5Gc biosynthesis, animals, UDP-GlcNAc => CMP-Neu5Ac => CMP-Neu5Gc (M00955)
GDP-L-Fuc biosynthesis, GDP-Man => GDP-L-Fuc (M01016)
